Phosphotransferase system (PTS) - Paenibacillus macerans
KEGG pathway pmae02060
Organism: Paenibacillus macerans (Prokaryotes > Bacteria > Bacilli > Paenibacillus)
Projected from a reference pathway through KEGG orthologs, so not all of it need apply to this organism.
Only part of this genome's gene assignments is listed here.
Class: Environmental Information Processing > Membrane transport

The phosphoenolpyruvate (PEP)-dependent phosphotransferase system (PTS) is a major mechanism used by bacteria for uptake of carbohydrates, particularly hexoses, hexitols, and disaccharides, where the source of energy is from PEP. The PTS consists of two general components, enzyme I (EI) and histidine phosphocarrier protein (HPr), and of membrane-bound sugar specific permeases (enzymes II). Each enzyme II (EII) complex consists of one or two hydrophobic integral membrane domains (domains C and D) and two hydrophilic domains (domains A and B). EII complexes may exist as distinct proteins or as a single multidomain protein. The PTS catalyzes the uptake of carbohydrates and their conversion into their respective phosphoesters during transport. There are four successive phosphoryl transfers in the PTS. Initial autophosphorylation of EI, using PEP as a substrate, is followed by transfer of the phosphoryl group from EI to HPr. EIIA catalyzes the self-phosphoryl transfer from HPr after which the phosphoryl group is transferred to histidine or cysteine residues of EIIB. The sugar is transported through the membrane-bound EIIC and is phosphorylated by the appropriate sugar-specific EIIB.

## Interactions and regulation (reference wiring, genes placed by orthology)
* ptsP activates LMZ02_16525 [ptsH]/LMZ02_25795 [ptsH]/LMZ02_28750 [ptsH] by phosphorylation.
* LMZ02_16525 [ptsH]/LMZ02_25795 [ptsH]/LMZ02_28750 [ptsH] activates LMZ02_01730 [crr]/LMZ02_10775 [crr]/LMZ02_30155 [crr], the complex of malX/LMZ02_01745 [malX]/LMZ02_16910 [malX] + LMZ02_01730 [crr]/LMZ02_10775 [crr]/LMZ02_30155 [crr], LMZ02_10760 [scrA]/LMZ02_18070 [scrA]/LMZ02_25580 [scrA], LMZ02_07455 [bglF] group (LMZ02_07455 [bglF], LMZ02_09010 [bglF], LMZ02_09645 [bglF], LMZ02_09825 [bglF], LMZ02_15960 [bglF], LMZ02_16440 [bglF], LMZ02_17820 [bglF], LMZ02_21020 [bglF], LMZ02_25595 [bglF], LMZ02_27195 [bglF], LMZ02_30170 [bglF]), the complex of LMZ02_16505 [celB]/LMZ02_17060 [celB]/LMZ02_26955 [celB] + LMZ02_16500 [celA]/LMZ02_17070 [celA]/LMZ02_26950 [celA] + LMZ02_16510 [celC]/LMZ02_17065 [celC]/LMZ02_26945 [celC], LMZ02_28900 [cmtB]/LMZ02_28910 [mtlA], the complex of LMZ02_02455 [ulaA] group (LMZ02_02455 [ulaA], LMZ02_13790 [ulaA], LMZ02_30355 [ulaA], LMZ02_30975 [ulaA]) + LMZ02_30985 [ulaC] + LMZ02_02460 [ulaB] group (LMZ02_02460 [ulaB], LMZ02_13785 [ulaB], LMZ02_30360 [ulaB], LMZ02_30980 [ulaB]), the complex of LMZ02_12145 [dgaB] + LMZ02_12140 [dgaA] + LMZ02_12155 [dgaD] + LMZ02_12150 [dgaC], ptsG and LMZ02_07880 [manP] by phosphorylation.
* LMZ02_01730 [crr]/LMZ02_10775 [crr]/LMZ02_30155 [crr] is linked to D-Glucose 6-phosphate (relation type not given).
* ptsG is linked to D-Glucose 6-phosphate (relation type not given).
* The complex of malX/LMZ02_01745 [malX]/LMZ02_16910 [malX] + LMZ02_01730 [crr]/LMZ02_10775 [crr]/LMZ02_30155 [crr] is linked to Maltose 6'-phosphate/D-Glucose 6-phosphate (relation type not given).
* LMZ02_07455 [bglF] group is linked to Arbutin 6-phosphate/Salicin 6-phosphate (relation type not given).
* LMZ02_10760 [scrA]/LMZ02_18070 [scrA]/LMZ02_25580 [scrA] is linked to Sucrose 6-phosphate (relation type not given).
* LMZ02_01730 [crr]/LMZ02_10775 [crr]/LMZ02_30155 [crr] is linked to Arbutin 6-phosphate/Salicin 6-phosphate/6-Phospho-beta-D-glucosyl-(1,4)-D-glucose (relation type not given).
* LMZ02_01730 [crr]/LMZ02_10775 [crr]/LMZ02_30155 [crr] is linked to N-Acetylmuramic acid 6-phosphate (relation type not given).
* LMZ02_01730 [crr]/LMZ02_10775 [crr]/LMZ02_30155 [crr] is linked to alpha,alpha'-Trehalose 6-phosphate (relation type not given).
* The complex of LMZ02_12145 [dgaB] + LMZ02_12140 [dgaA] + LMZ02_12155 [dgaD] + LMZ02_12150 [dgaC] is linked to D-Glucosaminate-6-phosphate (relation type not given).
* LMZ02_07880 [manP] activates D-Mannose 6-phosphate by phosphorylation.
* LMZ02_28900 [cmtB]/LMZ02_28910 [mtlA] is linked to D-Mannitol 1-phosphate (relation type not given).
* The complex of LMZ02_02455 [ulaA] group + LMZ02_30985 [ulaC] + LMZ02_02460 [ulaB] group is linked to L-Ascorbate 6-phosphate (relation type not given).
* The complex of LMZ02_16505 [celB]/LMZ02_17060 [celB]/LMZ02_26955 [celB] + LMZ02_16500 [celA]/LMZ02_17070 [celA]/LMZ02_26950 [celA] + LMZ02_16510 [celC]/LMZ02_17065 [celC]/LMZ02_26945 [celC] is linked to N,N'-Diacetylchitobiose 6'-phosphate/6-Phospho-beta-D-glucosyl-(1,4)-D-glucose (relation type not given).
* LMZ02_16525 [ptsH]/LMZ02_25795 [ptsH]/LMZ02_28750 [ptsH] activates LMZ02_31410 [fruA] by phosphorylation.
* D-Glucose is linked to LMZ02_01730 [crr]/LMZ02_10775 [crr]/LMZ02_30155 [crr] (relation type not given).
* pfkB is linked to beta-D-Fructose 1,6-bisphosphate (relation type not given).
* Maltose/D-Glucose is linked to the complex of malX/LMZ02_01745 [malX]/LMZ02_16910 [malX] + LMZ02_01730 [crr]/LMZ02_10775 [crr]/LMZ02_30155 [crr] (relation type not given).
* D-Glucose/D-Glucoside is linked to ptsG (relation type not given).
* Sucrose is linked to LMZ02_10760 [scrA]/LMZ02_18070 [scrA]/LMZ02_25580 [scrA] (relation type not given).
* Arbutin/Salicin is linked to LMZ02_07455 [bglF] group (relation type not given).
* Arbutin/Salicin/Cellobiose is linked to LMZ02_01730 [crr]/LMZ02_10775 [crr]/LMZ02_30155 [crr] (relation type not given).
* alpha,alpha-Trehalose is linked to LMZ02_01730 [crr]/LMZ02_10775 [crr]/LMZ02_30155 [crr] (relation type not given).
* N-Acetylmuramate is linked to LMZ02_01730 [crr]/LMZ02_10775 [crr]/LMZ02_30155 [crr] (relation type not given).
* 2-Amino-2-deoxy-D-gluconate is linked to the complex of LMZ02_12145 [dgaB] + LMZ02_12140 [dgaA] + LMZ02_12155 [dgaD] + LMZ02_12150 [dgaC] (relation type not given).
* Mannitol is linked to LMZ02_28900 [cmtB]/LMZ02_28910 [mtlA] (relation type not given).
* D-Mannose activates LMZ02_07880 [manP] by phosphorylation.
* Ascorbate is linked to the complex of LMZ02_02455 [ulaA] group + LMZ02_30985 [ulaC] + LMZ02_02460 [ulaB] group (relation type not given).
* Cellobiose/Chitobiose is linked to the complex of LMZ02_16505 [celB]/LMZ02_17060 [celB]/LMZ02_26955 [celB] + LMZ02_16500 [celA]/LMZ02_17070 [celA]/LMZ02_26950 [celA] + LMZ02_16510 [celC]/LMZ02_17065 [celC]/LMZ02_26945 [celC] (relation type not given).

## Genes
* pfkB (LMZ02_31415): 1-phosphofructokinase [K00882; EC 2.7.1.56]
* LMZ02_07455: beta-glucoside-specific PTS transporter subunit IIABC [K02757; EC 2.7.1.-]
* LMZ02_09010: PTS beta-glucoside transporter subunit IIBCA [K02757; EC 2.7.1.-]
* LMZ02_09645: beta-glucoside-specific PTS transporter subunit IIABC [K02757; EC 2.7.1.-]
* LMZ02_09825: beta-glucoside-specific PTS transporter subunit IIABC [K02757; EC 2.7.1.-]
* LMZ02_15960: PTS transporter subunit EIIC [K02757; EC 2.7.1.-]
* LMZ02_16440: beta-glucoside-specific PTS transporter subunit IIABC [K02757; EC 2.7.1.-]
* LMZ02_17820: beta-glucoside-specific PTS transporter subunit IIABC [K02757; EC 2.7.1.-]
* LMZ02_21020: PTS transporter subunit EIIC [K02757; EC 2.7.1.-]
* LMZ02_25595: beta-glucoside-specific PTS transporter subunit IIABC [K02757; EC 2.7.1.-]
* LMZ02_27195: PTS transporter subunit EIIC [K02757; EC 2.7.1.-]
* LMZ02_30170: PTS transporter subunit EIIC [K02757; EC 2.7.1.-]
* LMZ02_16510: PTS lactose/cellobiose transporter subunit IIA [K02759; EC 2.7.1.196, 2.7.1.205]
* LMZ02_17065: PTS lactose/cellobiose transporter subunit IIA [K02759; EC 2.7.1.196, 2.7.1.205]
* LMZ02_26945: PTS lactose/cellobiose transporter subunit IIA [K02759; EC 2.7.1.196, 2.7.1.205]
* LMZ02_16500: PTS sugar transporter subunit IIB [K02760; EC 2.7.1.196, 2.7.1.205]
* LMZ02_17070: PTS sugar transporter subunit IIB [K02760; EC 2.7.1.196, 2.7.1.205]
* LMZ02_26950: PTS sugar transporter subunit IIB [K02760; EC 2.7.1.196, 2.7.1.205]
* LMZ02_16505: PTS transporter subunit EIIC [K02761]
* LMZ02_17060: PTS transporter subunit EIIC [K02761]
* LMZ02_26955: PTS transporter subunit EIIC [K02761]
* LMZ02_31410: fructose-specific PTS transporter subunit EIIC [K02770; EC 2.7.1.202]
* LMZ02_01730: PTS glucose transporter subunit IIA [K02777; EC 2.7.1.-]
* LMZ02_10775: PTS glucose transporter subunit IIA [K02777; EC 2.7.1.-]
* LMZ02_30155: PTS glucose transporter subunit IIA [K02777; EC 2.7.1.-]
* LMZ02_16525: phosphocarrier protein HPr [K02784]
* LMZ02_25795: HPr family phosphocarrier protein [K02784]
* LMZ02_28750: HPr family phosphocarrier protein [K02784]
* LMZ02_01745: PTS transporter subunit EIIC [K02791; EC 2.7.1.199, 2.7.1.208]
* malX (LMZ02_06880): maltose/glucose-specific PTS transporter subunit IIBC [K02791; EC 2.7.1.199, 2.7.1.208]
* LMZ02_16910: PTS transporter subunit EIIC [K02791; EC 2.7.1.199, 2.7.1.208]
* LMZ02_28900: PTS sugar transporter subunit IIA [K02798; EC 2.7.1.197]
* LMZ02_28910: PTS mannitol transporter subunit IICB [K02800; EC 2.7.1.197]
* LMZ02_10760: sucrose-specific PTS transporter subunit IIBC [K02810; EC 2.7.1.211]
* LMZ02_18070: sucrose-specific PTS transporter subunit IIBC [K02810; EC 2.7.1.211]
* LMZ02_25580: PTS transporter subunit EIIC [K02810; EC 2.7.1.211]
* LMZ02_30985: PTS sugar transporter subunit IIA [K02821; EC 2.7.1.194]
* LMZ02_02460: PTS sugar transporter subunit IIB [K02822; EC 2.7.1.194]
* LMZ02_13785: PTS sugar transporter subunit IIB [K02822; EC 2.7.1.194]
* LMZ02_30360: PTS sugar transporter subunit IIB [K02822; EC 2.7.1.194]
* LMZ02_30980: PTS sugar transporter subunit IIB [K02822; EC 2.7.1.194]
* LMZ02_02455: PTS ascorbate transporter subunit IIC [K03475]
* LMZ02_13790: PTS ascorbate transporter subunit IIC [K03475]
* LMZ02_30355: PTS sugar transporter subunit IIC [K03475]
* LMZ02_30975: PTS ascorbate transporter subunit IIC [K03475]
* ptsP (LMZ02_16530): phosphoenolpyruvate--protein phosphotransferase [K08483; EC 2.7.3.9]
* ptsP (LMZ02_25880): phosphoenolpyruvate--protein phosphotransferase [K08483; EC 2.7.3.9]
* ptsP (LMZ02_28745): phosphoenolpyruvate--protein phosphotransferase [K08483; EC 2.7.3.9]
* LMZ02_12140: PTS fructose transporter subunit IIA [K17464; EC 2.7.1.203]
* LMZ02_12145: PTS sugar transporter subunit IIB [K17465; EC 2.7.1.203]
* LMZ02_12150: PTS sugar transporter subunit IIC [K17466]
* LMZ02_12155: PTS system mannose/fructose/sorbose family transporter subunit IID [K17467]
* ptsG (LMZ02_28755): glucose-specific PTS transporter subunit IIBC [K20118; EC 2.7.1.199]
* LMZ02_07880: fructose-specific PTS transporter subunit EIIC [K25814; EC 2.7.1.191]
